Organism: Dendroctonus ponderosae. Proteins placed by automatic annotation (unreviewed entries).

Sub-pathway: AMP from adenosine
Step 1 of 1: adenosine kinase (EC 2.7.1.20). Genes: J3JW96
  adenosine + ATP = AMP + ADP + H(+) [RHEA:20824]

Pathway: AMP biosynthesis via salvage pathway (purine metabolism) in Dendroctonus ponderosae.
